UDP-N-acetyl-alpha-D-glucosamine biosynthesis in Corynebacterium ureicelerivorans

Class: Nucleotide-sugar biosynthesis. Proteins placed by automatic annotation (unreviewed entries).

Sub-pathway: UDP-N-acetyl-alpha-D-glucosamine from N-acetyl-alpha-D-glucosamine 1-phosphate
Step 1 of 1: UDP-N-acetylglucosamine diphosphorylase (EC 2.7.7.23); glucosamine-1-phosphate N-acetyltransferase (EC 2.3.1.157). Genes: glmU (CUREI_04075, A0A077HJT5)
  N-acetyl-alpha-D-glucosamine 1-phosphate + UTP + H(+) = UDP-N-acetyl-alpha-D-glucosamine + diphosphate [RHEA:13509]
  alpha-D-glucosamine 1-phosphate + acetyl-CoA = N-acetyl-alpha-D-glucosamine 1-phosphate + CoA + H(+) [RHEA:13725]
